# Protein translocation > nucleus > nucleocytoplasmic transport > cargo receptor activities > export karyopherin (XPO1)

Organism: Lonicera japonica
Source: MapMan bin assignment (PLAZA 5.0)

Genes assigned to this bin (1):
- Lj3C888T5

Identifier: 23.5.1.2.9
Parent bin: Protein translocation > nucleus > nucleocytoplasmic transport > cargo receptor activities
